One subsystem of 9785 (GEMsforTrophicLevels), a genome-scale metabolic model of Loxodonta africana: 16 reactions and 12 genes.

1. HMR_6393
   hydroxide + monodehydroascorbate -> dehydroascorbic acid + H2O  (cytosol)
   Evidence: PMID 11160563

2. HMR_6394, EC 1.8.5.-
   ascorbate + lipoic acid <-> dehydroascorbic acid + dihydrolipoate  (cytosol)
   Evidence: PMID 11160563

3. HMR_6396
   dehydroascorbic acid + H+ + NADPH -> ascorbate + NADP+  (cytosol)
   Genes: GLRX or GLRX2 or ENSLAFG00000026937 or ENSLAFG00000028389

4. HMR_8619
   ascorbate + 2 H+ + 2 O2- -> dehydroascorbic acid + 2 H2O2  (cytosol)

5. HMR_8620
   dehydroascorbic acid + 2 GSH -> ascorbate + GSSG  (cytosol)

6. HMR_8621
   dehydroascorbic acid + H2O -> 2,3-diketo-L-gulonate  (cytosol)

7. HMR_8622
   2,3-diketo-L-gulonate + H2O -> CO2 + L-lyxonate  (cytosol)

8. HMR_8623
   2,3-diketo-L-gulonate + H2O -> CO2 + L-xylonate  (cytosol)

9. HMR_8624
   2,3-diketo-L-gulonate + H2O2 -> 2 H+ + oxalate + threonate  (cytosol)

10. HMR_8625
   2,3-diketo-L-gulonate + H2O -> H+ + L-erythrulose + oxalate  (cytosol)

11. HMR_6405, EC 3.1.1.13
   H2O + lipoyllysine <-> lipoic acid + lysine  (cytosol)
   Genes: LIPA or CEL
   Evidence: PMID 2502979

12. HMR_8345
   D-glucurono-6,3-lactone + H2O <-> glucuronate + H+  (endoplasmic reticulum)

13. HMR_8346
   H2O + L-gulono-1,4-lactone <-> H+ + L-gulonate  (endoplasmic reticulum)
   Genes: RGN

14. HMR_8348
   D-glucurono-6,3-lactone + H+ + NADPH <-> L-gulono-1,4-lactone + NADP+  (cytosol)

15. L-gulono-1,4-lactone:oxygen 2-oxidoreductase, EC 1.1.3.8
   L-gulono-1,4-lactone + O2 <-> H2O2 + L-xylo-Hexulonolactone  (cytosol)

16. HMR_8349, EC 1.2.1.3
   D-glucurono-6,3-lactone + 2 H2O + NAD+ -> D-glucarate + 3 H+ + NADH  (cytosol)
   Genes: ALDH3A2 or ALDH9A1 or ALDH2 or ALDH7A1 or ALDH1B1

Genes: GLRX, GLRX2, ENSLAFG00000026937, ENSLAFG00000028389, LIPA, CEL, RGN, ALDH3A2, ALDH9A1, ALDH2, ALDH7A1, ALDH1B1

Subsystem: Ascorbate and aldarate metabolism